# Pancreatic cancer - Alexandromys fortis (reed vole)
KEGG pathway mfot05212
Organism: Alexandromys fortis (reed vole) (Eukaryotes > Animals > Mammals > Rodents)
The steps and any description are KEGG's general ones. This genome's genes are matched to them by orthology.
Class: Human Diseases > Cancer: specific types

Interactions and regulation (reference wiring, genes placed by orthology)
  Kras activates Pik3ca group (Pik3ca, Pik3cb, Pik3cd, Pik3r2, Pik3r3, Pik3r1), Braf/Raf1/Araf and Ralgds.
  Braf/Raf1/Araf activates Map2k1 by phosphorylation.
  Map2k1 activates Mapk1/Mapk3 and Mapk8/Mapk10/Mapk9 by phosphorylation.
  Ralgds activates Rala/Ralb.
  Rala/Ralb activates Ralbp1 and Pld1/Pld2.
  Pld1/Pld2 activates Phosphatidate.
  Ralbp1 inhibits Rac1 group (Rac1, Cdc42, Rac2, Rac3).
  Phosphatidylinositol-3,4,5-trisphosphate activates Pik3ca group, Arhgef6 and Akt2/Akt3/Akt1.
  Arhgef6 activates Rac1/Rac2/Rac3.
  Rac1/Rac2/Rac3 activates Nfkb1/Rela.
  Akt2/Akt3/Akt1 activates Chuk/Ikbkb/Ikbkg by phosphorylation.
  Akt2/Akt3/Akt1 inhibits Bad and Casp9 by phosphorylation.
  Bad inhibits Bcl2l1.
  Chuk/Ikbkb/Ikbkg activates Nfkb1/Rela.
  Tgfa activates Egfr.
  Egfr binds Erbb2.
  Egf activates Egfr.
  The complex of Erbb2 + Egfr activates Jak1.
  The complex of Erbb2 + Egfr acts indirectly on Pik3ca group.
  Pik3ca group activates Phosphatidylinositol-3,4,5-trisphosphate.
  Akt2/Akt3/Akt1 activates Bcl2l1.
  Akt2/Akt3/Akt1 acts indirectly on Nfkb1/Rela.
  Akt2/Akt3/Akt1 activates Mtor by phosphorylation.
  Mtor activates Rps6kb1/Rps6kb2.
  Nfkb1/Rela induces expression of Vegfa.
  Jak1 activates Stat3 and Stat1 by phosphorylation.
  Stat1 induces expression of Vegfa.
  Stat3 induces expression of Vegfa.
  Cdk4/Cdk6 binds Ccnd1.
  Tp53 has lost its interaction with Cdkn1a, Gadd45b/Gadd45a/Gadd45g, Bax, Bak1, Ddb2 and Polk.
  Tgfb1/Tgfb2/Tgfb3 activates the complex of Tgfbr1 + Tgfbr2.
  The complex of Tgfbr1 + Tgfbr2 activates Smad2/Smad3 by phosphorylation.
  Smad2/Smad3 binds Smad4.
  Tgfbr1 binds Tgfbr2.
  Brca2 binds Rad51.

Genes
  Pik3ca (126499173): phosphatidylinositol 4,5-bisphosphate 3-kinase catalytic subunit alpha isoform [K00922; EC 2.7.1.153]
  Pik3cb (126499912): phosphatidylinositol 4,5-bisphosphate 3-kinase catalytic subunit beta isoform isoform X1 [K00922; EC 2.7.1.153]
  Pik3cd (126508229): phosphatidylinositol 4,5-bisphosphate 3-kinase catalytic subunit delta isoform isoform X1 [K00922; EC 2.7.1.153]
  Pld1 (126501433): phospholipase D1 [K01115; EC 3.1.4.4]
  Pld2 (126514028): phospholipase D2 isoform X1 [K01115; EC 3.1.4.4]
  Cdk4 (126514774): cyclin-dependent kinase 4 [K02089; EC 2.7.11.22]
  Cdk6 (126493144): cyclin-dependent kinase 6 isoform X1 [K02091; EC 2.7.11.22]
  Bad (126498361): Bcl-2-antagonist of cell death [K02158]
  Bax (126488161): apoptosis regulator BAX [K02159]
  Nfkb1 (126502367): nuclear factor NF-kappa-B p105 subunit [K02580]
  Pik3r2 (126491758): phosphatidylinositol 3-kinase regulatory subunit beta [K02649]
  Pik3r3 (126494148): phosphatidylinositol 3-kinase regulatory subunit gamma [K02649]
  Pik3r1 (126512534): phosphatidylinositol 3-kinase regulatory subunit alpha isoform X1 [K02649]
  Polk (126508481): DNA polymerase kappa [K03511; EC 2.7.7.7]
  Egf (126509286): LOW QUALITY PROTEIN: pro-epidermal growth factor [K04357]
  Egfr (126500934): epidermal growth factor receptor isoform X1 [K04361; EC 2.7.10.1]
  Braf (126505149): serine/threonine-protein kinase B-raf isoform X1 [K04365; EC 2.7.11.1]
  Raf1 (126505550): RAF proto-oncogene serine/threonine-protein kinase isoform X1 [K04366; EC 2.7.11.1]
  Map2k1 (126507499): dual specificity mitogen-activated protein kinase kinase 1 isoform X1 [K04368; EC 2.7.12.2]
  Mapk1 (126489023): mitogen-activated protein kinase 1 [K04371; EC 2.7.11.24]
  Mapk3 (126515955): mitogen-activated protein kinase 3 [K04371; EC 2.7.11.24]
  Tgfbr2 (126491130): TGF-beta receptor type-2 isoform X1 [K04388; EC 2.7.11.30]
  Rac1 (126489822): ras-related C3 botulinum toxin substrate 1 isoform X1 [K04392]
  Cdc42 (126508149): cell division control protein 42 homolog isoform X1 [K04393]
  Casp9 (126509557): caspase-9 [K04399; EC 3.4.22.62]
  Gadd45b (126489353): growth arrest and DNA-damage-inducible protein [K04402]
  Gadd45a (126493354): growth arrest and DNA-damage-inducible protein [K04402]
  Gadd45g (126503041): growth arrest and DNA-damage-inducible protein [K04402]
  Mapk8 (126500615): mitogen-activated protein kinase 8 isoform X1 [K04440; EC 2.7.11.24]
  Mapk10 (126509741): mitogen-activated protein kinase 10 isoform X1 [K04440; EC 2.7.11.24]
  Mapk9 (126511413): mitogen-activated protein kinase 9 isoform X1 [K04440; EC 2.7.11.24]
  Tp53 (126513928): cellular tumor antigen p53 isoform X1 [K04451]
  Akt2 (126492538): RAC-beta serine/threonine-protein kinase [K04456; EC 2.7.11.1]
  Akt3 (126502126): RAC-gamma serine/threonine-protein kinase isoform X1 [K04456; EC 2.7.11.1]
  Akt1 (126509082): RAC-alpha serine/threonine-protein kinase [K04456; EC 2.7.11.1]
  Chuk (126504083): inhibitor of nuclear factor kappa-B kinase subunit alpha [K04467; EC 2.7.11.10]
  Rad51 (126495244): DNA repair protein RAD51 homolog 1 [K04482]
  Smad2 (126507311): mothers against decapentaplegic homolog 2 [K04500]
  Smad4 (126507371): mothers against decapentaplegic homolog 4 isoform X1 [K04501]
  Ccnd1 (126498427): G1/S-specific cyclin-D1 [K04503]
  Bcl2l1 (126506891): Bcl-2-like 1 (apoptosis regulator Bcl-X) [K04570]
  Tgfbr1 (126509812): TGF-beta receptor type-1 isoform X1 [K04674; EC 2.7.11.30]
  Rps6kb1 (126486986): ribosomal protein S6 kinase beta-1 isoform X1 [K04688; EC 2.7.11.1]
  Rps6kb2 (126498514): ribosomal protein S6 kinase beta-2 isoform X1 [K04688; EC 2.7.11.1]
  Stat3 (126510305): signal transducer and activator of transcription 3 isoform X1 [K04692]
  Rela (126498562): transcription factor p65 isoform X1 [K04735]
  Erbb2 (126510532): receptor tyrosine-protein kinase erbB-2 [K05083; EC 2.7.10.1]
  Vegfa (126488914): vascular endothelial growth factor A isoform X1 [K05448]
  Arhgef6 (126512126): rho guanine nucleotide exchange factor 6 isoform X1 [K05729]
  E2f3 (126501584): transcription factor E2F3 isoform X1 [K06620]
  Cdkn1a (126502125): cyclin-dependent kinase inhibitor 1A [K06625]
  Mtor (126508140): serine/threonine-protein kinase mTOR [K07203; EC 2.7.11.1]
  Ikbkb (126504411): inhibitor of nuclear factor kappa-B kinase subunit beta [K07209; EC 2.7.11.10]
  Ikbkg (126490256): inhibitor of nuclear factor kappa-B kinase subunit gamma [K07210]
  Kras (126515221): GTPase KRas isoform X1 [K07827]
  Rala (126501587): ras-related protein Ral-A [K07834]
  Ralb (126489885): ras-related protein Ral-B [K07835]
  Rac2 (126515814): Ras-related C3 botulinum toxin substrate 2 [K07860]
  Rac3 (126500329): Ras-related C3 botulinum toxin substrate 3 [K07861]
  Ralgds (126509280): ral guanine nucleotide dissociation stimulator [K08732]
  Ralbp1 (126508303): ralA-binding protein 1 [K08773]
  Tgfa (126515578): protransforming growth factor alpha [K08774]
  Brca2 (126513498): breast cancer 2 susceptibility protein [K08775]
  Araf (126496069): serine/threonine-protein kinase A-Raf [K08845; EC 2.7.11.1]
  E2f2 (126509513): transcription factor E2F2 [K09389]
  Ddb2 (126489766): DNA damage-binding protein 2 isoform X1 [K10140]
  Jak1 (126497894): tyrosine-protein kinase JAK1 [K11217; EC 2.7.10.2]
  Stat1 (126511873): signal transducer and activator of transcription 1-alpha/beta [K11220]
  Tgfb1 (126494578): transforming growth factor beta-1 proprotein [K13375]
  Tgfb2 (126505361): transforming growth factor beta-2 proprotein isoform X1 [K13376]
  Tgfb3 (126507732): transforming growth factor beta-3 proprotein [K13377]
  Bak1 (126499837): Bcl-2 homologous antagonist/killer [K14021]
  E2f1 (126506895): transcription factor E2F1 [K17454]
  Smad3 (126507403): mothers against decapentaplegic homolog 3 isoform X1 [K23605]
